Valine, leucine and isoleucine degradation - Pseudomonas trivialis
KEGG pathway ptv00280
Organism: Pseudomonas trivialis (Prokaryotes > Bacteria > other Gammaproteobacteria > Pseudomonas)
Projected from a reference pathway through KEGG orthologs, so not all of it need apply to this organism.
Class: Metabolism > Amino acid metabolism

## Leucine degradation, leucine => acetoacetate + acetyl-CoA (module M00036, complete in this genome)
(1) L-Leucine <=> 4-Methyl-2-oxopentanoate. L-Leucine + 2-Oxoglutarate <=> 4-Methyl-2-oxopentanoate + L-Glutamate (R01090, EC 2.6.1.42). Catalysed by branched-chain amino acid aminotransferase: AA957_03980.
(2) 4-Methyl-2-oxopentanoate + Enzyme N6-(lipoyl)lysine => [Dihydrolipoyllysine-residue (2-methylpropanoyl)transferase] S-(3-methylbutanoyl)dihydrolipoyllysine. 4-Methyl-2-oxopentanoate + Thiamin diphosphate <=> 3-Methyl-1-hydroxybutyl-ThPP + CO2 (R07601, EC 1.2.4.4). Catalysed by 2-oxoisovalerate dehydrogenase E1 component subunit alpha: AA957_03960; 2-oxoisovalerate dehydrogenase E1 component subunit beta: AA957_03965. Then: 3-Methyl-1-hydroxybutyl-ThPP + Enzyme N6-(lipoyl)lysine <=> [Dihydrolipoyllysine-residue (2-methylpropanoyl)transferase] S-(3-methylbutanoyl)dihydrolipoyllysine + Thiamin diphosphate (R07602, EC 1.2.4.4). Catalysed by 2-oxoisovalerate dehydrogenase E1 component subunit alpha: AA957_03960; 2-oxoisovalerate dehydrogenase E1 component subunit beta: AA957_03965.
(3) [Dihydrolipoyllysine-residue (2-methylpropanoyl)transferase] S-(3-methylbutanoyl)dihydrolipoyllysine => 3-Methylbutanoyl-CoA + Enzyme N6-(dihydrolipoyl)lysine. 3-Methylbutanoyl-CoA + Enzyme N6-(dihydrolipoyl)lysine <=> CoA + [Dihydrolipoyllysine-residue (2-methylpropanoyl)transferase] S-(3-methylbutanoyl)dihydrolipoyllysine (R04097, EC 2.3.1.168). Catalysed by 2-oxoisovalerate dehydrogenase E2 component (dihydrolipoyl transacylase): AA957_03970.
(4) Enzyme N6-(dihydrolipoyl)lysine => Enzyme N6-(lipoyl)lysine. Enzyme N6-(dihydrolipoyl)lysine + NAD+ <=> Enzyme N6-(lipoyl)lysine + NADH + H+ (R07618, EC 1.8.1.4). Catalysed by dihydrolipoyl dehydrogenase: AA957_05115, AA957_03975.
(5) From the product of step 3: 3-Methylbutanoyl-CoA => 3-Methylcrotonyl-CoA. 3-Methylbutanoyl-CoA + FAD <=> 3-Methylcrotonyl-CoA + FADH2 (R04095, EC 1.3.8.4, 1.3.8.7). Catalysed by acyl-CoA dehydrogenase: AA957_21975, AA957_25385, AA957_03685; isovaleryl-CoA dehydrogenase: AA957_25360.
(6) 3-Methylcrotonyl-CoA => 3-Methylglutaconyl-CoA. ATP + 3-Methylcrotonyl-CoA + HCO3- <=> ADP + Orthophosphate + 3-Methylglutaconyl-CoA (R04138, EC 6.4.1.4). Catalysed by 3-methylcrotonyl-CoA carboxylase alpha subunit: AA957_25345; 3-methylcrotonyl-CoA carboxylase beta subunit: AA957_25355.
(7) 3-Methylglutaconyl-CoA <=> (S)-3-Hydroxy-3-methylglutaryl-CoA. (S)-3-Hydroxy-3-methylglutaryl-CoA <=> 3-Methylglutaconyl-CoA + H2O (R02085, EC 4.2.1.18). Catalysed by methylglutaconyl-CoA hydratase: AA957_25350.
(8) (S)-3-Hydroxy-3-methylglutaryl-CoA => Acetoacetate. (S)-3-Hydroxy-3-methylglutaryl-CoA <=> Acetyl-CoA + Acetoacetate (R01360, EC 4.1.3.4). Catalysed by hydroxymethylglutaryl-CoA lyase: AA957_07035, AA957_25370.

## Further reactions
(S)-Methylmalonyl-CoA <=> (R)-Methylmalonyl-CoA. (R)-Methylmalonyl-CoA <=> (S)-Methylmalonyl-CoA (R02765, EC 5.1.99.1). Catalysed by methylmalonyl-CoA/ethylmalonyl-CoA epimerase: AA957_26055.
L-Leucine <=> 4-Methyl-2-oxopentanoate. L-Leucine + H2O + NAD+ <=> 4-Methyl-2-oxopentanoate + Ammonia + NADH + H+ (R01088, EC 1.4.1.9). Catalysed by leucine dehydrogenase: AA957_08840.
3-Methyl-2-oxobutanoic acid + Thiamin diphosphate => 2-Methyl-1-hydroxypropyl-ThPP. 3-Methyl-2-oxobutanoic acid + Thiamin diphosphate <=> 2-Methyl-1-hydroxypropyl-ThPP + CO2 (R07599, EC 1.2.4.4). Catalysed by 2-oxoisovalerate dehydrogenase E1 component subunit alpha: AA957_03960; 2-oxoisovalerate dehydrogenase E1 component subunit beta: AA957_03965.
2-Methyl-1-hydroxypropyl-ThPP + Enzyme N6-(lipoyl)lysine <=> [Dihydrolipoyllysine-residue (2-methylpropanoyl)transferase] S-(2-methylpropanoyl)dihydrolipoyllysine + Thiamin diphosphate (R07600, EC 1.2.4.4). Catalysed by 2-oxoisovalerate dehydrogenase E1 component subunit alpha: AA957_03960; 2-oxoisovalerate dehydrogenase E1 component subunit beta: AA957_03965.
(S)-3-Methyl-2-oxopentanoic acid + Thiamin diphosphate => 2-Methyl-1-hydroxybutyl-ThPP. (S)-3-Methyl-2-oxopentanoic acid + Thiamin diphosphate <=> 2-Methyl-1-hydroxybutyl-ThPP + CO2 (R07603, EC 1.2.4.4). Catalysed by 2-oxoisovalerate dehydrogenase E1 component subunit alpha: AA957_03960; 2-oxoisovalerate dehydrogenase E1 component subunit beta: AA957_03965.
Enzyme N6-(lipoyl)lysine + 2-Methyl-1-hydroxybutyl-ThPP => [Dihydrolipoyllysine-residue (2-methylpropanoyl)transferase] S-(2-methylbutanoyl)dihydrolipoyllysine + Thiamin diphosphate. 2-Methyl-1-hydroxybutyl-ThPP + Enzyme N6-(lipoyl)lysine <=> [Dihydrolipoyllysine-residue (2-methylpropanoyl)transferase] S-(2-methylbutanoyl)dihydrolipoyllysine + Thiamin diphosphate (R07604, EC 1.2.4.4). Catalysed by 2-oxoisovalerate dehydrogenase E1 component subunit alpha: AA957_03960; 2-oxoisovalerate dehydrogenase E1 component subunit beta: AA957_03965.
[Dihydrolipoyllysine-residue (2-methylpropanoyl)transferase] S-(2-methylbutanoyl)dihydrolipoyllysine => (S)-2-Methylbutanoyl-CoA + Enzyme N6-(dihydrolipoyl)lysine. (S)-2-Methylbutanoyl-CoA + Enzyme N6-(dihydrolipoyl)lysine <=> CoA + [Dihydrolipoyllysine-residue (2-methylpropanoyl)transferase] S-(2-methylbutanoyl)dihydrolipoyllysine (R03174, EC 2.3.1.168). Catalysed by 2-oxoisovalerate dehydrogenase E2 component (dihydrolipoyl transacylase): AA957_03970.
(S)-2-Methylbutanoyl-CoA => 2-Methylbut-2-enoyl-CoA. (S)-2-Methylbutanoyl-CoA + Acceptor <=> 2-Methylbut-2-enoyl-CoA + Reduced acceptor (R03172, EC 1.3.8.1, 1.3.8.7). Catalysed by butyryl-CoA dehydrogenase: AA957_29255; acyl-CoA dehydrogenase: AA957_21975, AA957_25385, AA957_03685.
2-Methylbut-2-enoyl-CoA => (2S,3S)-3-Hydroxy-2-methylbutanoyl-CoA. (2S,3S)-3-Hydroxy-2-methylbutanoyl-CoA <=> 2-Methylbut-2-enoyl-CoA + H2O (R04204, EC 4.2.1.17). Catalysed by enoyl-CoA hydratase: AA957_29260; 3-hydroxyacyl-CoA dehydrogenase / enoyl-CoA hydratase / 3-hydroxybutyryl-CoA epimerase: AA957_21550; 3-hydroxyacyl-CoA dehydrogenase / enoyl-CoA hydratase / 3-hydroxybutyryl-CoA epimerase / enoyl-CoA isomerase: fadB (AA957_06345).
(2S,3S)-3-Hydroxy-2-methylbutanoyl-CoA <=> 2-Methylacetoacetyl-CoA. (2S,3S)-3-Hydroxy-2-methylbutanoyl-CoA + NAD+ <=> 2-Methylacetoacetyl-CoA + NADH + H+ (R04203, EC 1.1.1.35). Catalysed by 3-hydroxyacyl-CoA dehydrogenase / enoyl-CoA hydratase / 3-hydroxybutyryl-CoA epimerase: AA957_21550; 3-hydroxyacyl-CoA dehydrogenase / enoyl-CoA hydratase / 3-hydroxybutyryl-CoA epimerase / enoyl-CoA isomerase: fadB.
2-Methylacetoacetyl-CoA => Propanoyl-CoA + Acetyl-CoA. Propanoyl-CoA + Acetyl-CoA <=> CoA + 2-Methylacetoacetyl-CoA (R00927, EC 2.3.1.16). Catalysed by acetyl-CoA acyltransferase: fadA (AA957_06340), AA957_23220.
Acetyl-CoA <=> Acetoacetyl-CoA. 2 Acetyl-CoA <=> CoA + Acetoacetyl-CoA (R00238, EC 2.3.1.16, 2.3.1.9). Catalysed by acetyl-CoA C-acetyltransferase: AA957_00715, AA957_03860, AA957_10805, AA957_29250, AA957_27480, AA957_21545; acetyl-CoA acyltransferase: fadA, AA957_23220.
[Dihydrolipoyllysine-residue (2-methylpropanoyl)transferase] S-(2-methylpropanoyl)dihydrolipoyllysine => 2-Methylpropanoyl-CoA + Enzyme N6-(dihydrolipoyl)lysine. 2-Methylpropanoyl-CoA + Enzyme N6-(dihydrolipoyl)lysine <=> CoA + [Dihydrolipoyllysine-residue (2-methylpropanoyl)transferase] S-(2-methylpropanoyl)dihydrolipoyllysine (R02662, EC 2.3.1.168). Catalysed by 2-oxoisovalerate dehydrogenase E2 component (dihydrolipoyl transacylase): AA957_03970.
2-Methylpropanoyl-CoA => 2-Methylprop-2-enoyl-CoA. 2-Methylpropanoyl-CoA + Acceptor <=> 2-Methylprop-2-enoyl-CoA + Reduced acceptor (R02661, EC 1.3.8.1, 1.3.8.7). Catalysed by butyryl-CoA dehydrogenase: AA957_29255; acyl-CoA dehydrogenase: AA957_21975, AA957_25385, AA957_03685.
2-Methylprop-2-enoyl-CoA => (S)-3-Hydroxyisobutyryl-CoA. 2-Methylprop-2-enoyl-CoA + H2O <=> (S)-3-Hydroxyisobutyryl-CoA (R04224, EC 4.2.1.17). Catalysed by enoyl-CoA hydratase: AA957_29260; 3-hydroxyacyl-CoA dehydrogenase / enoyl-CoA hydratase / 3-hydroxybutyryl-CoA epimerase: AA957_21550; 3-hydroxyacyl-CoA dehydrogenase / enoyl-CoA hydratase / 3-hydroxybutyryl-CoA epimerase / enoyl-CoA isomerase: fadB.
(S)-3-Hydroxyisobutyrate <=> (S)-Methylmalonate semialdehyde. (S)-3-Hydroxyisobutyrate + NAD+ <=> (S)-Methylmalonate semialdehyde + NADH + H+ (R05066, EC 1.1.1.31). Catalysed by 3-hydroxyisobutyrate dehydrogenase: AA957_18980.
(S)-Methylmalonate semialdehyde => Methylmalonate. (S)-Methylmalonate semialdehyde + NAD+ + H2O <=> Methylmalonate + NADH + H+ (R03869, EC 1.2.1.3). Catalysed by aldehyde dehydrogenase (NAD+): AA957_24605.
3-Methylcrotonyl-CoA <=> 3-Hydroxyisovaleryl-CoA. 3-Hydroxyisovaleryl-CoA <=> 3-Methylcrotonyl-CoA + H2O (R04137, EC 4.2.1.17). Catalysed by enoyl-CoA hydratase: AA957_29260; 3-hydroxyacyl-CoA dehydrogenase / enoyl-CoA hydratase / 3-hydroxybutyryl-CoA epimerase: AA957_21550; 3-hydroxyacyl-CoA dehydrogenase / enoyl-CoA hydratase / 3-hydroxybutyryl-CoA epimerase / enoyl-CoA isomerase: fadB.
Acetoacetate <=> Acetoacetyl-CoA. Succinyl-CoA + Acetoacetate <=> Succinate + Acetoacetyl-CoA (R00410, EC 2.8.3.5). Catalysed by 3-oxoacid CoA-transferase subunit A: AA957_03850; 3-oxoacid CoA-transferase subunit B: AA957_03855.
Acetoacetate => Acetoacetyl-CoA. ATP + Acetoacetate + CoA <=> AMP + Diphosphate + Acetoacetyl-CoA (R01357, EC 6.2.1.16). Catalysed by acetoacetyl-CoA synthetase: AA957_27270.
L-Valine <=> 3-Methyl-2-oxobutanoic acid. L-Valine + 2-Oxoglutarate <=> 3-Methyl-2-oxobutanoic acid + L-Glutamate (R01214, EC 2.6.1.42). Catalysed by branched-chain amino acid aminotransferase: AA957_03980.
L-Valine <=> 3-Methyl-2-oxobutanoic acid. L-Valine + H2O + NAD+ <=> 3-Methyl-2-oxobutanoic acid + Ammonia + NADH + H+ (R01434, EC 1.4.1.9). Catalysed by leucine dehydrogenase: AA957_08840.
2-Methyl-3-oxopropanoate => Propanoyl-CoA. 2-Methyl-3-oxopropanoate + CoA + NAD+ <=> Propanoyl-CoA + CO2 + NADH + H+ (R00922, EC 1.2.1.27). Catalysed by malonate-semialdehyde dehydrogenase (acetylating) / methylmalonate-semialdehyde dehydrogenase: AA957_03135, AA957_10690, AA957_18975.
L-Isoleucine <=> (S)-3-Methyl-2-oxopentanoic acid. L-Isoleucine + 2-Oxoglutarate <=> (S)-3-Methyl-2-oxopentanoic acid + L-Glutamate (R02199, EC 2.6.1.42). Catalysed by branched-chain amino acid aminotransferase: AA957_03980.
L-3-Aminoisobutanoate <=> (S)-Methylmalonate semialdehyde. L-Alanine + (S)-Methylmalonate semialdehyde <=> Pyruvate + L-3-Aminoisobutanoate (R04187, EC 2.6.1.18). Catalysed by beta-alanine--pyruvate transaminase: AA957_10695.
L-3-Aminoisobutanoate <=> (S)-Methylmalonate semialdehyde. L-3-Aminoisobutanoate + 2-Oxoglutarate <=> (S)-Methylmalonate semialdehyde + L-Glutamate (R04188, EC 2.6.1.22). Catalysed by 4-aminobutyrate aminotransferase / (S)-3-amino-2-methylpropionate transaminase / 5-aminovalerate transaminase: AA957_24710, AA957_08375.

## Modules complete in this genome
Leucine degradation, leucine => acetoacetate + acetyl-CoA (M00036)
